# beta-Alanine metabolism - Actinidia eriantha (wild kiwifruit)
KEGG pathway aew00410
Organism: Actinidia eriantha (wild kiwifruit) (Eukaryotes > Plants > Eudicots > Actinidiaceae)
Genes are placed on KEGG's reference pathway by orthology. The organism may not use every step.
Class: Metabolism > Metabolism of other amino acids

Pyrimidine degradation, uracil => beta-alanine, thymine => 3-aminoisobutanoate (module M00046, complete in this genome):
1) Uracil <=> 5,6-Dihydrouracil. 5,6-Dihydrouracil + NADP+ <=> Uracil + NADPH + H+ (R00978, EC 1.3.1.2). Catalysed by dihydropyrimidine dehydrogenase (NADP+): PYD1 (130750258).
2) 5,6-Dihydrouracil <=> 3-Ureidopropionate. 5,6-Dihydrouracil + H2O <=> 3-Ureidopropionate (R02269, EC 3.5.2.2). Catalysed by dihydropyrimidinase: 130767514, 130770881.
3) 3-Ureidopropionate <=> beta-Alanine. 3-Ureidopropionate + H2O <=> beta-Alanine + CO2 + Ammonia (R00905, EC 3.5.1.6). Catalysed by beta-ureidopropionase: 130779767, 130755880.
4) New starting compound: Thymine => (R)-5,6-Dihydrothymine. (R)-5,6-Dihydrothymine + NADP+ <=> Thymine + NADPH + H+ (R01415, EC 1.3.1.2). Catalysed by dihydropyrimidine dehydrogenase (NADP+): PYD1.
5) (R)-5,6-Dihydrothymine => (R)-3-Ureidoisobutyrate. (R)-5,6-Dihydrothymine + H2O <=> (R)-3-Ureidoisobutyrate (R03055, EC 3.5.2.2). Catalysed by dihydropyrimidinase: 130767514, 130770881.
6) (R)-3-Ureidoisobutyrate => (R)-3-Amino-2-methylpropanoate. (R)-3-Ureidoisobutyrate + H2O <=> (R)-3-Amino-2-methylpropanoate + CO2 + Ammonia (R04666, EC 3.5.1.6). Catalysed by beta-ureidopropionase: 130779767, 130755880.

Malonate semialdehyde pathway, propanoyl-CoA => acetyl-CoA (module M00013, partly present):
1) Propanoyl-CoA <=> Propenoyl-CoA. Propanoyl-CoA + Oxygen <=> Propenoyl-CoA + Hydrogen peroxide (R12356, EC 1.3.3.6). Catalysed by acyl-CoA oxidase: 130789298, 130751978, 130753427, ACX2 (130769356), ACX4 (130782027).
2) Propenoyl-CoA <=> 3-Hydroxypropionyl-CoA. 3-Hydroxypropionyl-CoA <=> Propenoyl-CoA + H2O (R03045, EC 4.2.1.17). Catalysed by enoyl-CoA hydratase: ECHIA (130773680), 130760077.
3) 3-Hydroxypropionyl-CoA <=> 3-Hydroxypropanoate. 3-Hydroxypropanoate + CoA <=> 3-Hydroxypropionyl-CoA + H2O (R03158, EC 3.1.2.4). Catalysed by 3-hydroxyisobutyryl-CoA hydrolase: 130762554, 130779584, 130792330, 130781255, 130783507, 130757286, 130757330.
4) 3-Hydroxypropanoate <=> 3-Oxopropanoate. 3-Hydroxypropanoate + NAD+ <=> 3-Oxopropanoate + NADH + H+ (R01608, EC 1.1.1.59). Catalysed by 3-hydroxyisobutyrate/3-hydroxypropionate dehydrogenase: 130755526.
5) 3-Oxopropanoate => Acetyl-CoA. 3-Oxopropanoate + CoA + NAD+ <=> Acetyl-CoA + CO2 + NADH + H+ (R00705, EC 1.2.1.18, 1.2.1.27). Catalysed by malonate-semialdehyde dehydrogenase (acetylating) / methylmalonate-semialdehyde dehydrogenase: 130778060, 130754271, 130780906, 130754743, 130781530. Alternatively: 3-Oxopropanoate + CoA + NADP+ <=> Acetyl-CoA + CO2 + NADPH + H+ (R00706, EC 1.2.1.18). Catalysed by malonate-semialdehyde dehydrogenase (acetylating) / methylmalonate-semialdehyde dehydrogenase: 130778060, 130754271, 130780906, 130754743, 130781530.

Further reactions:
* beta-Alanine => Pantothenate. ATP + (R)-Pantoate + beta-Alanine <=> AMP + Diphosphate + Pantothenate (R02473, EC 6.3.2.1). Catalysed by pantoate--beta-alanine ligase: PANC (130767455).
* L-Aspartate => beta-Alanine. L-Aspartate <=> beta-Alanine + CO2 (R00489, EC 4.1.1.15). Catalysed by glutamate decarboxylase: 130778159, 130780998, 130781826, 130758177.
* Malonyl-CoA => Acetyl-CoA. Malonyl-CoA <=> Acetyl-CoA + CO2 (R00233, EC 4.1.1.9). Catalysed by malonyl-CoA decarboxylase: 130753358.
* Spermine => Spermidine + 3-Aminopropanal. Spermine + Oxygen + H2O <=> Spermidine + 3-Aminopropanal + Hydrogen peroxide (R09076, EC 1.5.3.16, 1.5.3.17). Catalysed by spermine oxidase: 130789673, 130757027, 130784187; polyamine oxidase: 130795041, 130783090; polyamine oxidase: 130750968, 130790095, 130778145, 130778154, 130758255.
* 3-Aminopropanal => beta-Alanine. 3-Aminopropanal + NAD+ + H2O <=> beta-Alanine + NADH + H+ (R00904, EC 1.2.1.3). Catalysed by aldehyde dehydrogenase (NAD+): 130772844, 130786550, 130788545, 130750447, 130780243, 130767257, 130767358, 130770329, ALDH3F1 (130783741), 130772465; aldehyde dehydrogenase family 7 member A1: ALDH7B4 (130762503).
* Spermidine => 1,3-Diaminopropane + 4-Aminobutyraldehyde. Spermidine + Oxygen + H2O <=> 1,3-Diaminopropane + 4-Aminobutyraldehyde + Hydrogen peroxide (R01914, EC 1.5.3.14). Catalysed by polyamine oxidase: 130795041, 130783090.
* 4-Aminobutyraldehyde => 4-Aminobutanoate. 4-Aminobutyraldehyde + NAD+ + H2O <=> 4-Aminobutanoate + NADH + H+ (R02549, EC 1.2.1.3). Catalysed by aldehyde dehydrogenase (NAD+): 130772844, 130786550, 130788545, 130750447, 130780243, 130767257, 130767358, 130770329, ALDH3F1, 130772465; aldehyde dehydrogenase family 7 member A1: ALDH7B4.
* 1,3-Diaminopropane => 3-Aminopropanal. 1,3-Diaminopropane + Oxygen + H2O <=> 3-Aminopropanal + Ammonia + Hydrogen peroxide (R03139, EC 1.4.3.21). Catalysed by primary-amine oxidase: 130761219, 130762796, 130763605, 130753452, 130753454, 130779824, 130754258, 130781678, 130793921, 130771948, 130772548.
* Spermidine => 3-Aminopropanal. Spermidine + Oxygen + H2O <=> Putrescine + 3-Aminopropanal + Hydrogen peroxide (R09077, EC 1.5.3.17). Catalysed by polyamine oxidase: 130750968, 130790095, 130778145, 130778154, 130758255.

Compounds on the reference map, across all species:
Acetyl-CoA; L-Aspartate; Malonyl-CoA; beta-Alanine; Propanoyl-CoA; Uracil; L-Histidine; 3-Oxopropanoate; Spermidine; 4-Aminobutanoate; Malonate; Carnosine; 5,6-Dihydrouracil; 4-Aminobutyraldehyde; Spermine; Propynoate; Pantothenate; Propenoyl-CoA; 1,3-Diaminopropane; 3-Hydroxypropanoate; N-Acetyl-beta-alanine; beta-Alanyl-N(pi)-methyl-L-histidine; beta-Alanyl-CoA; 3-Ureidopropionate; D-4'-Phosphopantothenate; Quinolinate; beta-Alanyl-L-arginine; beta-Alanyl-L-lysine; 3-Aminopropanal; 3-Hydroxypropionyl-CoA; beta-Nitropropanoate; 3-Aminopropiononitrile

Modules complete in this genome:
* Pyrimidine degradation, uracil => beta-alanine, thymine => 3-aminoisobutanoate (M00046)

Related pathways:
* Fatty acid biosynthesis; Pyrimidine metabolism; Alanine, aspartate and glutamate metabolism; Arginine and proline metabolism; Cyanoamino acid metabolism; Propanoate metabolism; Pantothenate and CoA biosynthesis
